Heme A biosynthesis in Flavobacterium piscinae

Class: Porphyrin-containing compound metabolism. Proteins placed by automatic annotation (unreviewed entries).

Sub-pathway: heme A from heme O
Step 1 of 1: heme a synthase (EC 1.17.99.9). Genes: ctaA (EQG68_09215, A0A4Q1KPD6)
  Fe(II)-heme o + 2 A + H2O = Fe(II)-heme a + 2 AH2 [RHEA:63388]
